Organism: Franconibacter pulveris. Proteins placed by automatic annotation (unreviewed entries).

Sub-pathway: D-glycerate from galactarate
Step 1 of 3: galactarate dehydratase (EC 4.2.1.42). Genes: garD (ACH50_11790, A0A0J8VMT9)
  galactarate = 5-dehydro-4-deoxy-D-glucarate + H2O [RHEA:16005]
Step 2 of 3: 2-dehydro-3-deoxyglucarate aldolase (EC 4.1.2.20). Genes: garL (ACH50_11780, A0A0J8VNS8)
  2-dehydro-3-deoxy-D-glucarate = 2-hydroxy-3-oxopropanoate + pyruvate [RHEA:10268]
  5-dehydro-4-deoxy-D-glucarate = 2-hydroxy-3-oxopropanoate + pyruvate [RHEA:27726]
  D-glyceraldehyde + pyruvate = 2-dehydro-3-deoxy-L-galactonate [RHEA:80055]
Step 3 of 3: 2-hydroxy-3-oxopropionate reductase (EC 1.1.1.60). Genes: garR (ACH50_11775, A0A0J8VQM6)
  (R)-glycerate + NAD(+) = 2-hydroxy-3-oxopropanoate + NADH + H(+) [RHEA:18845]
  (R)-glycerate + NADP(+) = 2-hydroxy-3-oxopropanoate + NADPH + H(+) [RHEA:18841]

Pathway: galactarate degradation (carbohydrate acid metabolism) in Franconibacter pulveris.
